Organism: Kocuria tytonicola. Proteins placed by automatic annotation (unreviewed entries).

Sub-pathway: nicotinate D-ribonucleotide from nicotinate
Step 1 of 1: nicotinate phosphoribosyltransferase (EC 6.3.4.21). Genes: EAE32_05880 (A0A3L9L8K4)
  5-phospho-alpha-D-ribose 1-diphosphate + nicotinate + ATP + H2O = nicotinate beta-D-ribonucleotide + ADP + phosphate + diphosphate [RHEA:36163]

Sub-pathway: deamido-NAD(+) from nicotinate D-ribonucleotide
Step 1 of 1: nicotinate-nucleotide adenylyltransferase (EC 2.7.7.18). Genes: nadD (EAE32_06875, A0A3L9L7N2)
  nicotinate beta-D-ribonucleotide + ATP + H(+) = deamido-NAD(+) + diphosphate [RHEA:22860]

Sub-pathway: NAD(+) from deamido-NAD(+) (ammonia route)
Step 1 of 1: NAD(+) synthase (EC 6.3.1.5). Genes: nadE (EAE32_02165, A0A3L9LC84)
  deamido-NAD(+) + NH4(+) + ATP = AMP + diphosphate + NAD(+) + H(+) [RHEA:21188]

Pathway: NAD(+) biosynthesis (cofactor biosynthesis) in Kocuria tytonicola.
